Gluconeogenesis in Blastochloris viridis

Class: Carbohydrate biosynthesis. Proteins placed by automatic annotation (unreviewed entries).

Member: phosphoenolpyruvate carboxykinase (GTP) (EC 4.1.1.32). Genes: pckG (BVIRIDIS_25110, A0A0H5BDN9)
  oxaloacetate + GTP = phosphoenolpyruvate + GDP + CO2 [RHEA:10388]
Member: triose-phosphate isomerase (EC 5.3.1.1). Genes: tpiA (BVIRIDIS_10500, A0A0P0J6I9)
  D-glyceraldehyde 3-phosphate = dihydroxyacetone phosphate [RHEA:18585]
Member: pyruvate carboxylase (EC 6.4.1.1). Genes: cfiB (BVIRIDIS_09780, A0A0H5BQE5)
  hydrogencarbonate + pyruvate + ATP = oxaloacetate + ADP + phosphate + H(+) [RHEA:20844]
